EMBL GEMs Stenotrophomonas panacihumi JCM 16536: Valine, leucine and isoleucine degradation
Organism: Stenotrophomonas panacihumi JCM 16536
4 reactions and 3 genes.
The model file names no subsystems; reactions are grouped by the subsystem or pathway that their identifiers have in BiGG, VMH, KEGG or MetaCyc, so a group may be only a fragment of its pathway.

- H2O + 2-Methylprop-2-enoyl-CoA => (S)-3-Hydroxyisobutyryl-CoA in the cytosol. 3-hydroxyacyl-CoA dehydratase (3-hydroxyisobutyryl-CoA) (mitochondria) (EC 4.2.1.17), no gene assigned.
- H2O + Trans-2-Methylbut-2-enoyl-CoA <=> (S)-3-Hydroxy-2-methylbutyryl-CoA in the cytosol. 2 Methylprop 2 enoyl CoA  2 Methylbut 2 enoyl CoA (EC 4.2.1.17), encoded by WP_057644307.1.
- NAD+ + (S)-3-Hydroxy-2-methylbutyryl-CoA <=> H+ + NADH + 2-Methyl-3-acetoacetyl-CoA in the cytosol. 3 hydroxyacyl CoA dehydrogenase  2 Methylacetoacetyl CoA (EC 1.1.1.35), encoded by WP_057646646.1.
- CoA + 2-Methyl-3-acetoacetyl-CoA => Acetyl-CoA + Propanoyl-CoA in the cytosol. 2-Methylacetyl-CoA thiolase (EC 2.3.1.9), encoded by WP_057646644.1.